A KEGG organism pathway
Organism: Pseudomonas fortuita (Prokaryotes > Bacteria > other Gammaproteobacteria > Pseudomonas)
Derived from the reference map by orthology, which does not show that the pathway is active here.

Reaction sequence 1:
1) D-Fructose 6-phosphate <=> D-Mannose 6-phosphate. D-Mannose 6-phosphate <=> D-Fructose 6-phosphate (R00772, EC 5.3.1.8). Catalysed by mannose-1-phosphate guanylyltransferase / mannose-6-phosphate isomerase: OZ911_06470, OZ911_23995.
2) D-Mannose 6-phosphate <=> D-Mannose 1-phosphate (R01818, EC 5.4.2.8). Catalysed by phosphomannomutase / phosphoglucomutase: OZ911_06475.
3) D-Mannose 1-phosphate => GDP-mannose. GTP + D-Mannose 1-phosphate <=> Diphosphate + GDP-mannose (R00885, EC 2.7.7.13). Catalysed by mannose-1-phosphate guanylyltransferase / mannose-6-phosphate isomerase: OZ911_06470, OZ911_23995.

Reaction sequence 2:
1) GDP-mannose => GDP-4-dehydro-6-deoxy-D-mannose. GDP-mannose <=> GDP-4-dehydro-6-deoxy-D-mannose + H2O (R00888, EC 4.2.1.47). Catalysed by GDPmannose 4,6-dehydratase: gmd (OZ911_06610).
2) GDP-4-dehydro-6-deoxy-D-mannose => GDP-6-deoxy-D-talose. GDP-6-deoxy-D-talose + NAD+ <=> GDP-4-dehydro-6-deoxy-D-mannose + NADH + H+ (R03396, EC 1.1.1.135). Catalysed by GDP-6-deoxy-D-talose 4-dehydrogenase: OZ911_06615. Alternatively: GDP-6-deoxy-D-talose + NADP+ <=> GDP-4-dehydro-6-deoxy-D-mannose + NADPH + H+ (R03398, EC 1.1.1.135). Catalysed by GDP-6-deoxy-D-talose 4-dehydrogenase: OZ911_06615.

Further reactions:
  D-Fructose 1,6-bisphosphate => D-Fructose 6-phosphate. D-Fructose 1,6-bisphosphate + H2O <=> D-Fructose 6-phosphate + Orthophosphate (R00762, EC 3.1.3.11). Catalysed by fructose-1,6-bisphosphatase I: OZ911_26865.
  D-Fructose 1,6-bisphosphate <=> D-Glyceraldehyde 3-phosphate. D-Fructose 1,6-bisphosphate <=> Glycerone phosphate + D-Glyceraldehyde 3-phosphate (R01068, EC 4.1.2.13). Catalysed by fructose-bisphosphate aldolase, class II: fba (OZ911_26455).
  D-Glyceraldehyde 3-phosphate <=> Glycerone phosphate (R01015, EC 5.3.1.1). Catalysed by triosephosphate isomerase (TIM): tpiA (OZ911_24810).
  D-Fructose 1-phosphate <=> Glycerone phosphate + D-Glyceraldehyde (R02568, EC 4.1.2.13). Catalysed by fructose-bisphosphate aldolase, class II: fba.
  D-Fructose 1-phosphate => D-Fructose 1,6-bisphosphate. ATP + D-Fructose 1-phosphate <=> ADP + D-Fructose 1,6-bisphosphate (R13203, EC 2.7.1.56). Catalysed by 1-phosphofructokinase: pfkB (OZ911_04055).
  D-Fructose => D-Fructose 1-phosphate. Protein N(pi)-phospho-L-histidine + D-Fructose <=> Protein histidine + D-Fructose 1-phosphate (R03232, EC 2.7.1.202). Catalysed by fructose PTS system EIIBC or EIIC component: OZ911_04060.
  GDP-mannose => GDP-D-mannuronate. GDP-mannose + H2O + 2 NAD+ <=> GDP-D-mannuronate + 2 NADH + 2 H+ (R00880, EC 1.1.1.132). Catalysed by GDP-mannose 6-dehydrogenase: OZ911_23940.
  GDP-D-mannuronate => (beta-D-Mannuronate)n. GDP-D-mannuronate + (beta-D-Mannuronate)n <=> (beta-D-Mannuronate)n + GDP (R08692, EC 2.4.1.33). Catalysed by mannuronan synthase: OZ911_23945; mannuronan synthase: OZ911_23950.
  (beta-D-Mannuronate)n <=> (Alginate)n (R08693, EC 5.1.3.37). Catalysed by mannuronan 5-epimerase: algG (OZ911_23965).
  (Alginate)n <=> Oligouronide with 4-deoxy-alpha-L-erythro-hex-4-enopyranuronosyl group (R03706, EC 4.2.2.3). Catalysed by poly(beta-D-mannuronate) lyase: OZ911_23975.
  2-Dehydro-3-deoxy-L-rhamnonate => 2,4-Diketo-3-deoxy-L-fuconate. 2-Dehydro-3-deoxy-L-rhamnonate + NAD+ <=> 2,4-Diketo-3-deoxy-L-fuconate + NADH + H+ (R11339, EC 1.1.1.401). Catalysed by 2-dehydro-3-deoxy-L-rhamnonate dehydrogenase (NAD+): OZ911_16040.
  L-Fuculose 1-phosphate => (S)-Lactaldehyde + Glycerone phosphate. L-Fuculose 1-phosphate <=> Glycerone phosphate + (S)-Lactaldehyde (R02262, EC 4.1.2.17). Catalysed by L-fuculose-phosphate aldolase: OZ911_07670.
  L-Fuconate => 2-Dehydro-3-deoxy-L-fuconate. L-Fuconate <=> 2-Dehydro-3-deoxy-L-fuconate + H2O (R03688, EC 4.2.1.68). Catalysed by L-fuconate dehydratase: OZ911_12815.

This pathway is Fructose and mannose metabolism - Pseudomonas fortuita.
KEGG pathway pfou00051
Class: Metabolism > Carbohydrate metabolism

Modules complete in this genome:
  GDP-Man biosynthesis, Fru-6P => GDP-Man (M01000)
  GDP-6-deoxy-Tal biosynthesis, GDP-Man => GDP-6-deoxy-Tal (M01019)
